Pathway: Ubiquinone and other terpenoid-quinone biosynthesis - Candidatus Planktophila limnetica
KEGG pathway plim00130
Organism: Candidatus Planktophila limnetica (Prokaryotes > Bacteria > Actinomycetota > Planktophila)
Genes are placed on KEGG's reference pathway by orthology. The organism may not use every step.
Class: Metabolism > Metabolism of cofactors and vitamins

## Menaquinone biosynthesis, chorismate (+ polyprenyl-PP) => menaquinol (module M00116, partly present)
1. Chorismate <=> Isochorismate (R01717, EC 5.4.4.2). Catalysed by menaquinone-specific isochorismate synthase: PHILAsVB114_06350.
2. Isochorismate => 2-Succinyl-5-enolpyruvyl-6-hydroxy-3-cyclohexene-1-carboxylate. Isochorismate + 2-Oxoglutarate <=> 2-Succinyl-5-enolpyruvyl-6-hydroxy-3-cyclohexene-1-carboxylate + CO2 (R08165, EC 2.2.1.9). Catalysed by 2-succinyl-5-enolpyruvyl-6-hydroxy-3-cyclohexene-1-carboxylate synthase: PHILAsVB114_06355.
3. 2-Succinyl-5-enolpyruvyl-6-hydroxy-3-cyclohexene-1-carboxylate => (1R,6R)-6-Hydroxy-2-succinylcyclohexa-2,4-diene-1-carboxylate. Reaction R08166. No gene is listed for this step.
4. (1R,6R)-6-Hydroxy-2-succinylcyclohexa-2,4-diene-1-carboxylate => 2-Succinylbenzoate. 2-Succinylbenzoate + H2O <=> (1R,6R)-6-Hydroxy-2-succinylcyclohexa-2,4-diene-1-carboxylate (R04031, EC 4.2.1.113). Catalysed by o-succinylbenzoate synthase: PHILAsVB114_06360.
5. 2-Succinylbenzoate => 2-Succinylbenzoyl-CoA. ATP + 2-Succinylbenzoate + CoA <=> AMP + Diphosphate + 2-Succinylbenzoyl-CoA (R04030, EC 6.2.1.26). Catalysed by o-succinylbenzoate---CoA ligase: PHILAsVB114_06370.
6. 2-Succinylbenzoyl-CoA <=> 1,4-Dihydroxy-2-naphthoyl-CoA. 2-Succinylbenzoyl-CoA <=> 1,4-Dihydroxy-2-naphthoyl-CoA + H2O (R07263, EC 4.1.3.36). Catalysed by naphthoate synthase: PHILAsVB114_06365.
7. 1,4-Dihydroxy-2-naphthoyl-CoA => 1,4-Dihydroxy-2-naphthoate. Reaction R07262. No gene is listed for this step.
8. 1,4-Dihydroxy-2-naphthoate + all-trans-Polyprenyl diphosphate => Demethylmenaquinol. all-trans-Polyprenyl diphosphate + 1,4-Dihydroxy-2-naphthoate <=> Demethylmenaquinol + Diphosphate + CO2 (R10757, EC 2.5.1.74). Catalysed by 1,4-dihydroxy-2-naphthoate polyprenyltransferase: PHILAsVB114_06375.
9. Demethylmenaquinol => Menaquinol. Demethylmenaquinol + S-Adenosyl-L-methionine <=> Menaquinol + S-Adenosyl-L-homocysteine (R09736, EC 2.1.1.163). Catalysed by demethylmenaquinone methyltransferase / 2-methoxy-6-polyprenyl-1,4-benzoquinol methylase: PHILAsVB114_06340.

## Further reactions
- 2-Methoxy-6-all-trans-polyprenyl-1,4-benzoquinol => 5-Methoxy-2-methyl-3-(all-trans-polyprenyl)benzene-1,4-diol. S-Adenosyl-L-methionine + 2-Methoxy-6-all-trans-polyprenyl-1,4-benzoquinol <=> S-Adenosyl-L-homocysteine + 5-Methoxy-2-methyl-3-(all-trans-polyprenyl)benzene-1,4-diol (R09737, EC 2.1.1.201). Catalysed by demethylmenaquinone methyltransferase / 2-methoxy-6-polyprenyl-1,4-benzoquinol methylase: PHILAsVB114_06340.
- 2-Polyprenyl-6-methoxy-1,4-benzoquinone + S-Adenosyl-L-methionine <=> 2-Polyprenyl-3-methyl-6-methoxy-1,4-benzoquinone + S-Adenosyl-L-homocysteine (R08774). Catalysed by demethylmenaquinone methyltransferase / 2-methoxy-6-polyprenyl-1,4-benzoquinol methylase: PHILAsVB114_06340.
